Organism: Candidatus Chlamydia sanziniae. Proteins placed by automatic annotation (unreviewed entries).

Member: starch synthase (EC 2.4.1.21). Genes: glgA (Cs308_0571, A0A1A9HWD9)
  [(1->4)-alpha-D-glucosyl](n) + ADP-alpha-D-glucose = [(1->4)-alpha-D-glucosyl](n+1) + ADP + H(+) [RHEA:18189]
Other members. Genes: glgB (Cs308_0090, A0A1A9HV34)

Pathway: glycogen biosynthesis (glycan biosynthesis) in Candidatus Chlamydia sanziniae.
